PIK3R6: predicted functional interactions
Reactome functional interaction network. Organism: Homo sapiens.

PIK3R6 has a predicted functional interaction (classifier score) with PIK3R5 (0.92).